Adenosylcobalamin biosynthesis in Paractinoplanes brasiliensis

Class: Cofactor biosynthesis. Proteins placed by automatic annotation (unreviewed entries).

Sub-pathway: cob(II)yrinate a,c-diamide from precorrin-2 (aerobic route)
Step 9 of 10: hydrogenobyrinic acid a,c-diamide synthase (glutamine-hydrolyzing) (EC 6.3.5.9). Genes: cobB (C8E87_7544, A0A4R6J9E5)
  hydrogenobyrinate + 2 L-glutamine + 2 ATP + 2 H2O = hydrogenobyrinate a,c-diamide + 2 L-glutamate + 2 ADP + 2 phosphate + 2 H(+) [RHEA:12544]

Sub-pathway: adenosylcobalamin from cob(II)yrinate a,c-diamide
Step 2 of 7: corrinoid adenosyltransferase (EC 2.5.1.17). Genes: C8E87_4233 (A0A4V3C8B6)
  2 cob(II)yrinate a,c diamide + reduced [electron-transfer flavoprotein] + 2 ATP = 2 adenosylcob(III)yrinate a,c-diamide + 2 triphosphate + oxidized [electron-transfer flavoprotein] + 3 H(+) [RHEA:11528]
  2 cob(II)alamin + reduced [electron-transfer flavoprotein] + 2 ATP = 2 adenosylcob(III)alamin + 2 triphosphate + oxidized [electron-transfer flavoprotein] + 3 H(+) [RHEA:28671]
Step 5 of 7: adenosylcobinamide-phosphate guanylyltransferase (EC 2.7.7.62); adenosylcobinamide kinase (EC 2.7.1.156). Genes: C8E87_1451 (A0A4R6JPG5)
  adenosylcob(III)inamide phosphate + GTP + H(+) = adenosylcob(III)inamide-GDP + diphosphate [RHEA:22712]
  adenosylcob(III)inamide + GTP = adenosylcob(III)inamide phosphate + GDP + H(+) [RHEA:15765]
  adenosylcob(III)inamide + ATP = adenosylcob(III)inamide phosphate + ADP + H(+) [RHEA:15769]
Step 7 of 7: adenosylcobinamide-GDP ribazoletransferase (EC 2.7.8.26). Genes: cobS (C8E87_1452, A0A4V3C7I9)
  alpha-ribazole + adenosylcob(III)inamide-GDP = adenosylcob(III)alamin + GMP + H(+) [RHEA:16049]
  alpha-ribazole 5'-phosphate + adenosylcob(III)inamide-GDP = adenosylcob(III)alamin 5'-phosphate + GMP + H(+) [RHEA:23560]

Not placed at a step:
Other members. Genes: C8E87_7541 (A0A4R6J928), C8E87_7539 (A0A4R6JA30), C8E87_7538 (A0A4R6JC45), C8E87_7547 (A0A4R6JC57), cobD (C8E87_1868, A0A4R6JS31), cobQ (C8E87_5758, A0A4R6K2U8), C8E87_7540 (A0A4V3C623)
